Malonyl-CoA biosynthesis in Rubripirellula obstinata

Class: Lipid metabolism. Proteins placed by automatic annotation (unreviewed entries).

Sub-pathway: malonyl-CoA from acetyl-CoA
Step 1 of 1: biotin carboxylase (EC 6.3.4.14). Genes: accC (LF1_03050, A0A5B1CCY0)
  N(6)-biotinyl-L-lysyl-[protein] + hydrogencarbonate + ATP = N(6)-carboxybiotinyl-L-lysyl-[protein] + ADP + phosphate + H(+) [RHEA:13501]
Step 1 of 1: acetyl-CoA carboxytransferase (EC 2.1.3.15). Genes: accA (LF1_30040, A0A5B1CMA0), accD (LF1_51380, A0A5B1CQP4)
  N(6)-carboxybiotinyl-L-lysyl-[protein] + acetyl-CoA = N(6)-biotinyl-L-lysyl-[protein] + malonyl-CoA [RHEA:54728]
